L-alanine degradation via transaminase pathway in Strongyloides ratti

Class: Amino-acid degradation. Proteins placed by automatic annotation (unreviewed entries).

Sub-pathway: pyruvate from L-alanine
Step 1 of 1: alanine transaminase (EC 2.6.1.2). Genes: SRAE_2000314100 (A0A090MZ83)
  L-alanine + 2-oxoglutarate = pyruvate + L-glutamate [RHEA:19453]
